Organism: Secale cereale
Source: MapMan bin assignment (PLAZA 5.0)

Heavy metal cation-transporting (13):
GWHGASIY010343, GWHGASIY019404, GWHGASIY020419, GWHGASIY026396, GWHGASIY026492, GWHGASIY028228, GWHGASIY031502, GWHGASIY033502, GWHGASIY037675, GWHGASIY040609, GWHGASIY040660, GWHGASIY040962, GWHGASIY041453

MapMan bin: Solute transport > primary active transport > P-type ATPase superfamily > P1 family
Identifier: 24.1.2.1
Parent bin: Solute transport > primary active transport > P-type ATPase superfamily
Child terms with annotated genes: Solute transport > primary active transport > P-type ATPase superfamily > P1 family > P1B-type heavy metal cation-transporting ATPase (HMA) (13)
